Vesicle trafficking > post-Golgi trafficking > vesicle tethering > RAB-GTPase activities
Brachypodium distachyon, MapMan bin assignment (PLAZA 5.0)

Identifier: 22.3.4.1
Parent bin: Vesicle trafficking > post-Golgi trafficking > vesicle tethering
Child terms with annotated genes: Vesicle trafficking > post-Golgi trafficking > vesicle tethering > RAB-GTPase activities > A-class RAB GTPase (16); Vesicle trafficking > post-Golgi trafficking > vesicle tethering > RAB-GTPase activities > B-class RAB GTPase (3); Vesicle trafficking > post-Golgi trafficking > vesicle tethering > RAB-GTPase activities > C-class RAB GTPase (3); Vesicle trafficking > post-Golgi trafficking > vesicle tethering > RAB-GTPase activities > D-class RAB GTPase (5); Vesicle trafficking > post-Golgi trafficking > vesicle tethering > RAB-GTPase activities > E-class RAB GTPase (4); Vesicle trafficking > post-Golgi trafficking > vesicle tethering > RAB-GTPase activities > F-class RAB GTPase (5); Vesicle trafficking > post-Golgi trafficking > vesicle tethering > RAB-GTPase activities > G-class RAB GTPase (5); Vesicle trafficking > post-Golgi trafficking > vesicle tethering > RAB-GTPase activities > H-class RAB GTPase (2)

Vesicle trafficking > post-Golgi trafficking > vesicle tethering > RAB-GTPase activities > A-class RAB GTPase (16):
- LOC100823622 (ras-related protein RABA1f)
- LOC100823879 (ras-related protein RGP2)
- LOC100824057 (ras-related protein Rab11C)
- LOC100824781 (ras-related protein RIC2)
- LOC100826678 (ras-related protein RABA1f)
- LOC100826758 (ras-related protein RABA1f)
- LOC100828334 (ras-related protein RGP1)
- LOC100828361 (ras-related protein RABA5a)
- LOC100828714 (ras-related protein Rab11D)
- LOC100836026 (ras-related protein RABA2a)
- LOC100836616 (ras-related protein RABA2a)
- LOC100836823 (ras-related protein RABA3)
- LOC100836958 (ras-related protein RIC2)
- LOC100837500 (ras-related protein RABA5c)
- LOC100839494 (ras-related protein Rab11C)
- LOC100846914 (ras-related protein RABA1f)

Vesicle trafficking > post-Golgi trafficking > vesicle tethering > RAB-GTPase activities > B-class RAB GTPase (3):
- LOC100823809 (ras-related protein Rab-2-A)
- LOC100833955 (ras-related protein Rab-2-B)
- LOC100846022 (ras-related protein Rab-2-B)

Vesicle trafficking > post-Golgi trafficking > vesicle tethering > RAB-GTPase activities > C-class RAB GTPase (3):
- LOC100822877 (ras-related protein RABC2a)
- LOC100822924 (ras-related protein RABC1)
- LOC100830557 (ras-related protein RABC2a)

Vesicle trafficking > post-Golgi trafficking > vesicle tethering > RAB-GTPase activities > D-class RAB GTPase (5):
- LOC100834005 (ras-related protein RIC1)
- LOC100842421 (GTP-binding protein YPTM2)
- LOC100829353 (GTP-binding protein YPTM1)
- LOC100841613 (GTP-binding protein YPTM2)
- LOC100835716 (ras-related protein RABD1)

Vesicle trafficking > post-Golgi trafficking > vesicle tethering > RAB-GTPase activities > E-class RAB GTPase (4):
- LOC100837858 (ras-related protein RABE1c)
- LOC100841973 (ras-related protein RABE1e)
- LOC100845773 (ras-related protein RABE1c)
- LOC100837482 (ras-related protein RABE1c)

Vesicle trafficking > post-Golgi trafficking > vesicle tethering > RAB-GTPase activities > F-class RAB GTPase (5):
- LOC100822166 (ras-related protein RABF1)
- LOC100833016 (ras-related protein RHN1)
- LOC100835493 (ras-related protein RABF2a)
- LOC100840947 (ras-related protein RABF1)
- LOC100845928 (ras-related protein RABF2b)

Vesicle trafficking > post-Golgi trafficking > vesicle tethering > RAB-GTPase activities > G-class RAB GTPase (5):
- LOC100821204 (ras-related protein Rab7)
- LOC100827564 (ras-related protein Rab7)
- LOC100829797 (ras-related protein Rab7)
- LOC100830932 (ras-related protein Rab7)
- LOC100831841 (ras-related protein Rab7)

Vesicle trafficking > post-Golgi trafficking > vesicle tethering > RAB-GTPase activities > H-class RAB GTPase (2):
LOC100845124, LOC100823113
